Pyruvate fermentation to lactate in Donacobius atricapilla

Class: Fermentation. Proteins placed by automatic annotation (unreviewed entries).

Sub-pathway: (S)-lactate from pyruvate
Step 1 of 1: L-lactate dehydrogenase (EC 1.1.1.27). Genes: Ldhb (DONATR_R03912, A0A851J7S7), Ldha (DONATR_R02111, A0A851JU01)
  (S)-lactate + NAD(+) = pyruvate + NADH + H(+) [RHEA:23444]
